Aminoacyl-tRNA synthetases in Georgenia faecalis ZLJ0423

Genome GCF_003710105.1 (Actinomycetota); 21 of 26 orthologous groups present.

- AlaS, Alanyl-tRNA synthetase (COG0013; EC 6.1.1.7): EBO36_RS07970 (WP_122824142.1, 897 aa)
  tRNA(Ala) + L-alanine + ATP = L-alanyl-tRNA(Ala) + AMP + diphosphate
- ArgS, Arginyl-tRNA synthetase (COG0018; EC 6.1.1.19): EBO36_RS03555 (WP_122823397.1, 558 aa)
  tRNA(Arg) + L-arginine + ATP = L-arginyl-tRNA(Arg) + AMP + diphosphate
- AspS, Aspartyl-tRNA synthetase (COG0173; EC 6.1.1.12): EBO36_RS08005 (WP_122824148.1, 592 aa)
  tRNA(Asp) + L-aspartate + ATP = L-aspartyl-tRNA(Asp) + AMP + diphosphate
- CysS, Cysteinyl-tRNA synthetase (COG0215; EC 6.1.1.16): EBO36_RS01135 (WP_122822994.1, 477 aa), EBO36_RS05860 (WP_122823785.1, 421 aa)
  tRNA(Cys) + L-cysteine + ATP = L-cysteinyl-tRNA(Cys) + AMP + diphosphate
- GatA, Asp-tRNAAsn/Glu-tRNAGln amidotransferase A subunit or related amidase (COG0154; EC 6.3.5.7): EBO36_RS02835 (WP_122823280.1, 917 aa), EBO36_RS05415 (WP_122823711.1, 646 aa), EBO36_RS07040 (WP_122823988.1, 1040 aa), EBO36_RS07260 (WP_244925387.1, 612 aa), EBO36_RS10985 (WP_122825626.1, 660 aa), EBO36_RS11405 (WP_122824731.1, 507 aa), EBO36_RS13895 (WP_122825139.1, 476 aa)
  L-glutamyl-tRNA(Gln) + L-glutamine + ATP + H2O = L-glutaminyl-tRNA(Gln) + L-glutamate + ADP + phosphate + H(+)
- GatB, Asp-tRNAAsn/Glu-tRNAGln amidotransferase B subunit (COG0064): EBO36_RS11400 (WP_122824730.1, 503 aa)
- GatC, Asp-tRNAAsn/Glu-tRNAGln amidotransferase C subunit (COG0721): EBO36_RS11410 (WP_122824732.1, 99 aa)
- GRS1, Glycyl-tRNA synthetase (COG0423; EC 6.1.1.14): EBO36_RS05305 (WP_122823692.1, 461 aa)
  tRNA(Gly) + glycine + ATP = glycyl-tRNA(Gly) + AMP + diphosphate
- HisS, Histidyl-tRNA synthetase (COG0124; EC 6.1.1.21): EBO36_RS08025 (WP_122824151.1, 448 aa)
  tRNA(His) + L-histidine + ATP = L-histidyl-tRNA(His) + AMP + diphosphate + H(+)
- IleS, Isoleucyl-tRNA synthetase (COG0060; EC 6.1.1.5): EBO36_RS10585 (WP_122824591.1, 1083 aa)
  tRNA(Ile) + L-isoleucine + ATP = L-isoleucyl-tRNA(Ile) + AMP + diphosphate
- LeuS, Leucyl-tRNA synthetase (COG0495; EC 6.1.1.4): EBO36_RS05060 (WP_244925362.1, 990 aa)
  tRNA(Leu) + L-leucine + ATP = L-leucyl-tRNA(Leu) + AMP + diphosphate
- LysU, Lysyl-tRNA synthetase (class II) (COG1190; EC 6.1.1.6): EBO36_RS00450 (WP_122822877.1, 1181 aa), EBO36_RS13195 (WP_187695817.1, 512 aa)
  tRNA(Lys) + L-lysine + ATP = L-lysyl-tRNA(Lys) + AMP + diphosphate
- MetG, Methionyl-tRNA synthetase (COG0143; EC 6.1.1.10): EBO36_RS02505 (WP_122823232.1, 599 aa)
  tRNA(Met) + L-methionine + ATP = L-methionyl-tRNA(Met) + AMP + diphosphate
- PheS, Phenylalanyl-tRNA synthetase alpha subunit (COG0016; EC 6.1.1.20): EBO36_RS09840 (WP_122824447.1, 354 aa)
  tRNA(Phe) + L-phenylalanine + ATP = L-phenylalanyl-tRNA(Phe) + AMP + diphosphate + H(+)
- PheT, Phenylalanyl-tRNA synthetase beta subunit (COG0072; EC 6.1.1.20): EBO36_RS09835 (WP_122824446.1, 861 aa)
  tRNA(Phe) + L-phenylalanine + ATP = L-phenylalanyl-tRNA(Phe) + AMP + diphosphate + H(+)
- ProS, Prolyl-tRNA synthetase (COG0442; EC 6.1.1.15): EBO36_RS10330 (WP_122824546.1, 597 aa)
  tRNA(Pro) + L-proline + ATP = L-prolyl-tRNA(Pro) + AMP + diphosphate
- SerS, Seryl-tRNA synthetase (COG0172; EC 6.1.1.11): EBO36_RS00565 (WP_122822896.1, 425 aa)
  (1) tRNA(Ser) + L-serine + ATP = L-seryl-tRNA(Ser) + AMP + diphosphate + H(+). (2) tRNA(Sec) + L-serine + ATP = L-seryl-tRNA(Sec) + AMP + diphosphate + H(+)
- TrpS, Tryptophanyl-tRNA synthetase (COG0180; EC 6.1.1.2): EBO36_RS03745 (WP_122823428.1, 371 aa)
  tRNA(Trp) + L-tryptophan + ATP = L-tryptophyl-tRNA(Trp) + AMP + diphosphate + H(+)
- TyrS, Tyrosyl-tRNA synthetase (COG0162; EC 6.1.1.1): EBO36_RS09775 (WP_122824436.1, 420 aa)
  tRNA(Tyr) + L-tyrosine + ATP = L-tyrosyl-tRNA(Tyr) + AMP + diphosphate + H(+)
- ThrS, Threonyl-tRNA synthetase (COG0441; EC 6.1.1.3): EBO36_RS08145 (WP_122824170.1, 669 aa)
  tRNA(Thr) + L-threonine + ATP = L-threonyl-tRNA(Thr) + AMP + diphosphate + H(+)
- ValS, Valyl-tRNA synthetase (COG0525; EC 6.1.1.9): EBO36_RS10660 (WP_122824601.1, 909 aa)
  tRNA(Val) + L-valine + ATP = L-valyl-tRNA(Val) + AMP + diphosphate
Not found in this genome: AsnS (COG0017), GlyS (COG0751), GlyQ (COG0752), LysS (COG1384), SepRS (COG2024)
